Pathway: Aminoacyl-tRNA biosynthesis - Chryseobacterium nepalense
KEGG pathway cnp00970
Organism: Chryseobacterium nepalense (Prokaryotes > Bacteria > Bacteroidota > Chryseobacterium)
The steps and any description are KEGG's general ones. This genome's genes are matched to them by orthology.
Class: Genetic Information Processing > Translation

Reactions
L-Tyrosine => L-Tyrosyl-tRNA(Tyr). ATP + L-Tyrosine + tRNA(Tyr) <=> AMP + Diphosphate + L-Tyrosyl-tRNA(Tyr) (R02918, EC 6.1.1.1). Catalysed by tyrosyl-tRNA synthetase: tyrS (M0D58_06275).
L-Alanine => L-Alanyl-tRNA. ATP + L-Alanine + tRNA(Ala) <=> AMP + Diphosphate + L-Alanyl-tRNA (R03038, EC 6.1.1.7). Catalysed by alanyl-tRNA synthetase: alaS (M0D58_17310).
L-Arginine => L-Arginyl-tRNA(Arg). ATP + L-Arginine + tRNA(Arg) <=> AMP + Diphosphate + L-Arginyl-tRNA(Arg) (R03646, EC 6.1.1.19). Catalysed by arginyl-tRNA synthetase: argS (M0D58_08390).
L-Asparagine => L-Asparaginyl-tRNA(Asn). ATP + L-Asparagine + tRNA(Asn) <=> AMP + Diphosphate + L-Asparaginyl-tRNA(Asn) (R03648, EC 6.1.1.22). Catalysed by asparaginyl-tRNA synthetase: asnS (M0D58_15275).
L-Cysteine => L-Cysteinyl-tRNA(Cys). ATP + L-Cysteine + tRNA(Cys) <=> AMP + Diphosphate + L-Cysteinyl-tRNA(Cys) (R03650, EC 6.1.1.16). Catalysed by cysteinyl-tRNA synthetase: cysS (M0D58_13575).
L-Glutamate => L-Glutamyl-tRNA(Gln). ATP + L-Glutamate + tRNA(Gln) <=> AMP + Diphosphate + L-Glutamyl-tRNA(Gln) (R03651, EC 6.1.1.24). Catalysed by nondiscriminating glutamyl-tRNA synthetase: gltX (M0D58_09330).
L-Glutamine => Glutaminyl-tRNA. ATP + L-Glutamine + tRNA(Gln) <=> AMP + Diphosphate + Glutaminyl-tRNA (R03652, EC 6.1.1.18). Catalysed by glutaminyl-tRNA synthetase: M0D58_16225.
Glycine => Glycyl-tRNA(Gly). ATP + Glycine + tRNA(Gly) <=> AMP + Diphosphate + Glycyl-tRNA(Gly) (R03654, EC 6.1.1.14). Catalysed by glycyl-tRNA synthetase: M0D58_12230.
L-Histidine => L-Histidyl-tRNA(His). ATP + L-Histidine + tRNA(His) <=> AMP + Diphosphate + L-Histidyl-tRNA(His) (R03655, EC 6.1.1.21). Catalysed by histidyl-tRNA synthetase: hisS (M0D58_03810).
L-Isoleucine => L-Isoleucyl-tRNA(Ile). ATP + L-Isoleucine + tRNA(Ile) <=> AMP + Diphosphate + L-Isoleucyl-tRNA(Ile) (R03656, EC 6.1.1.5). Catalysed by isoleucyl-tRNA synthetase: ileS (M0D58_09840).
L-Leucine => L-Leucyl-tRNA. ATP + L-Leucine + tRNA(Leu) <=> AMP + Diphosphate + L-Leucyl-tRNA (R03657, EC 6.1.1.4). Catalysed by leucyl-tRNA synthetase: leuS (M0D58_09140).
L-Lysine => L-Lysyl-tRNA. ATP + L-Lysine + tRNA(Lys) <=> AMP + Diphosphate + L-Lysyl-tRNA (R03658, EC 6.1.1.6). Catalysed by lysyl-tRNA synthetase, class II: lysS (M0D58_17855).
L-Methionine => L-Methionyl-tRNA. ATP + L-Methionine + tRNA(Met) <=> AMP + Diphosphate + L-Methionyl-tRNA (R03659, EC 6.1.1.10). Catalysed by methionyl-tRNA synthetase: metG (M0D58_00065).
L-Methionyl-tRNA + 10-Formyltetrahydrofolate <=> Tetrahydrofolate + N-Formylmethionyl-tRNA (R03940, EC 2.1.2.9). Catalysed by methionyl-tRNA formyltransferase: fmt (M0D58_14825), M0D58_15800.
L-Phenylalanine => L-Phenylalanyl-tRNA(Phe). ATP + L-Phenylalanine + tRNA(Phe) <=> AMP + Diphosphate + L-Phenylalanyl-tRNA(Phe) (R03660, EC 6.1.1.20). Catalysed by phenylalanyl-tRNA synthetase alpha chain: pheS (M0D58_07100); phenylalanyl-tRNA synthetase beta chain: pheT (M0D58_04860).
L-Proline => L-Prolyl-tRNA(Pro). ATP + L-Proline + tRNA(Pro) <=> AMP + Diphosphate + L-Prolyl-tRNA(Pro) (R03661, EC 6.1.1.15). Catalysed by prolyl-tRNA synthetase: proS (M0D58_17400).
L-Serine => L-Seryl-tRNA(Ser). ATP + L-Serine + tRNA(Ser) <=> AMP + Diphosphate + L-Seryl-tRNA(Ser) (R03662, EC 6.1.1.11). Catalysed by seryl-tRNA synthetase: serS (M0D58_10115).
L-Threonine => L-Threonyl-tRNA(Thr). ATP + L-Threonine + tRNA(Thr) <=> AMP + Diphosphate + L-Threonyl-tRNA(Thr) (R03663, EC 6.1.1.3). Catalysed by threonyl-tRNA synthetase: thrS (M0D58_02760).
L-Tryptophan => L-Tryptophanyl-tRNA(Trp). ATP + L-Tryptophan + tRNA(Trp) <=> AMP + Diphosphate + L-Tryptophanyl-tRNA(Trp) (R03664, EC 6.1.1.2). Catalysed by tryptophanyl-tRNA synthetase: trpS (M0D58_09870).
L-Valine => L-Valyl-tRNA(Val). ATP + L-Valine + tRNA(Val) <=> AMP + Diphosphate + L-Valyl-tRNA(Val) (R03665, EC 6.1.1.9). Catalysed by valyl-tRNA synthetase: M0D58_15310.
L-Aspartate => L-Aspartyl-tRNA(Asp). tRNA(Asp) + L-Aspartate + ATP <=> L-Aspartyl-tRNA(Asp) + Diphosphate + AMP (R05577, EC 6.1.1.12). Catalysed by aspartyl-tRNA synthetase: aspS (M0D58_09025).
L-Glutamate => L-Glutamyl-tRNA(Glu). tRNA(Glu) + L-Glutamate + ATP <=> L-Glutamyl-tRNA(Glu) + Diphosphate + AMP (R05578, EC 6.1.1.17, 6.1.1.24). Catalysed by glutamyl-tRNA synthetase: gltX.
L-Serine => L-Seryl-tRNA(Sec). ATP + L-Serine + tRNA(Sec) <=> AMP + Diphosphate + L-Seryl-tRNA(Sec) (R08218, EC 6.1.1.11). Catalysed by seryl-tRNA synthetase: serS.

Other genes on the map
M0D58_06820: tRNA-Ala [K14218]
M0D58_02650: tRNA-Ala [K14218]
M0D58_14115: tRNA-Ala [K14218]
M0D58_07610: tRNA-Ala [K14218]
M0D58_09555: tRNA-Ala [K14218]
M0D58_07635: tRNA-Ala [K14218]
M0D58_03055: tRNA-Arg [K14219]
M0D58_05055: tRNA-Arg [K14219]
M0D58_06570: tRNA-Arg [K14219]
M0D58_04530: tRNA-Arg [K14219]
M0D58_06590: tRNA-Arg [K14219]
M0D58_11920: tRNA-Asn [K14220]
M0D58_11925: tRNA-Asn [K14220]
M0D58_06345: tRNA-Asp [K14221]
M0D58_06350: tRNA-Asp [K14221]
M0D58_06355: tRNA-Asp [K14221]
M0D58_07730: tRNA-Asp [K14221]
M0D58_08015: tRNA-Cys [K14222]
M0D58_14955: tRNA-Gln [K14223]
M0D58_08325: tRNA-Gln [K14223]
M0D58_12975: tRNA-Glu [K14224]
M0D58_12995: tRNA-Glu [K14224]
M0D58_12980: tRNA-Glu [K14224]
M0D58_11370: tRNA-Gly [K14225]
M0D58_08790: tRNA-Gly [K14225]
M0D58_08805: tRNA-Gly [K14225]
M0D58_09095: tRNA-His [K14226]
M0D58_07740: tRNA-His [K14226]
M0D58_09560: tRNA-Ile [K14227]
M0D58_07615: tRNA-Ile [K14227]
M0D58_07640: tRNA-Ile [K14227]
M0D58_14110: tRNA-Ile [K14227]
M0D58_06825: tRNA-Ile [K14227]
M0D58_11365: tRNA-Leu [K14228]
M0D58_11375: tRNA-Leu [K14228]
M0D58_07380: tRNA-Leu [K14228]
M0D58_16910: tRNA-Leu [K14228]
M0D58_07375: tRNA-Lys [K14229]
M0D58_07385: tRNA-Lys [K14229]
M0D58_07735: tRNA-Lys [K14229]
M0D58_04015: tRNA-Met [K14230]
M0D58_04025: tRNA-Met [K14230]
M0D58_04020: tRNA-Met [K14230]
M0D58_14025: tRNA-Met [K14230]
M0D58_14570: tRNA-Ile [K14230]
M0D58_16195: tRNA-Phe [K14231]
M0D58_16200: tRNA-Phe [K14231]
M0D58_07720: tRNA-Phe [K14231]
M0D58_06565: tRNA-Pro [K14232]
M0D58_06585: tRNA-Pro [K14232]
M0D58_07275: tRNA-Ser [K14233]
M0D58_00510: tRNA-Ser [K14233]
M0D58_01705: tRNA-Ser [K14233]
M0D58_06560: tRNA-Ser [K14233]
M0D58_08785: tRNA-Thr [K14234]
M0D58_08800: tRNA-Thr [K14234]
M0D58_08815: tRNA-Thr [K14234]
M0D58_08745: tRNA-Trp [K14235]
M0D58_07715: tRNA-Trp [K14235]
M0D58_08795: tRNA-Tyr [K14236]
M0D58_08810: tRNA-Tyr [K14236]
M0D58_10975: tRNA-Val [K14237]
M0D58_10980: tRNA-Val [K14237]
